Pathway: Teichoic acid biosynthesis - Streptomyces rutgersensis
KEGG pathway srug00552
Organism: Streptomyces rutgersensis (Prokaryotes > Bacteria > Actinomycetota > Streptomyces)
The steps and any description are KEGG's general ones. This genome's genes are matched to them by orthology.
Class: Metabolism > Glycan biosynthesis and metabolism

## Reactions
  di-trans,poly-cis-Undecaprenyl diphosphate => di-trans,poly-cis-Undecaprenyl phosphate. di-trans,poly-cis-Undecaprenyl diphosphate + H2O <=> di-trans,poly-cis-Undecaprenyl phosphate + Orthophosphate (R05627, EC 3.6.1.27). Catalysed by undecaprenyl-diphosphatase: F0345_02790; undecaprenyl-diphosphatase: F0345_15340.
  UDP-N-acetyl-D-glucosamine + di-trans,poly-cis-Undecaprenyl phosphate => N-Acetyl-alpha-D-glucosaminyl-diphospho-ditrans,octacis-undecaprenol. UDP-N-acetyl-D-glucosamine + di-trans,poly-cis-Undecaprenyl phosphate <=> N-Acetyl-alpha-D-glucosaminyl-diphospho-ditrans,octacis-undecaprenol + UMP (R12859, EC 2.7.8.33). Catalysed by UDP-GlcNAc:undecaprenyl-phosphate/decaprenyl-phosphate GlcNAc-1-phosphate transferase: F0345_20730.
  CDP-glycerol + 4-O-[(2R)-1-Glycerophospho]-N-acetyl-beta-D-mannosaminyl-(1->4)-N-acetyl-alpha-D-glucosaminyl-diphospho-ditrans,octacis-undecaprenol => PolyGroP-WTA. n CDP-glycerol + 4-O-[(2R)-1-Glycerophospho]-N-acetyl-beta-D-mannosaminyl-(1->4)-N-acetyl-alpha-D-glucosaminyl-diphospho-ditrans,octacis-undecaprenol <=> n CMP + PolyGroP-WTA (R12861, EC 2.7.8.12). Catalysed by CDP-glycerol glycerophosphotransferase: F0345_18840, F0345_18845.
